A KEGG organism pathway
Organism: Tropicibacter oceani (Prokaryotes > Bacteria > Alphaproteobacteria > Tropicibacter)
Derived from the reference map by orthology, which does not show that the pathway is active here.

[Reaction sequence 1 (genes listed for only part of it)]
(1) Malonyl-[acyl-carrier protein] => Malonyl-[acp] methyl ester. Reaction R09543. No gene is listed for this step.
(2) Malonyl-[acp] methyl ester => 3-Ketoglutaryl-[acp] methyl ester. Malonyl-[acp] methyl ester + Malonyl-[acyl-carrier protein] <=> 3-Ketoglutaryl-[acp] methyl ester + CO2 + Acyl-carrier protein (R10115, EC 2.3.1.179, 2.3.1.41). Catalysed by 3-oxoacyl-[acyl-carrier-protein] synthase I: fabB (QF118_07970); 3-oxoacyl-[acyl-carrier-protein] synthase II: fabF (QF118_15070).
(3) 3-Ketoglutaryl-[acp] methyl ester => 3-Hydroxyglutaryl-[acp] methyl ester. 3-Ketoglutaryl-[acp] methyl ester + NADPH + H+ <=> 3-Hydroxyglutaryl-[acp] methyl ester + NADP+ (R10116, EC 1.1.1.100). Catalysed by 3-oxoacyl-[acyl-carrier protein] reductase: QF118_02140, fabG (QF118_11010), QF118_14090, QF118_18990.
(4) 3-Hydroxyglutaryl-[acp] methyl ester => Enoylglutaryl-[acp] methyl ester. 3-Hydroxyglutaryl-[acp] methyl ester <=> Enoylglutaryl-[acp] methyl ester + H2O (R10117, EC 4.2.1.59). Catalysed by 3-hydroxyacyl-[acyl-carrier-protein] dehydratase: fabZ (QF118_12775).
(5) Enoylglutaryl-[acp] methyl ester => Glutaryl-[acp] methyl ester. Enoylglutaryl-[acp] methyl ester + NADPH + H+ <=> Glutaryl-[acp] methyl ester + NADP+ (R10118, EC 1.3.1.10). Catalysed by enoyl-[acyl-carrier protein] reductase I: QF118_07965, fabI (QF118_13425).
(6) Glutaryl-[acp] methyl ester => 3-Ketopimeloyl-[acp] methyl ester. Glutaryl-[acp] methyl ester + Malonyl-[acyl-carrier protein] <=> 3-Ketopimeloyl-[acp] methyl ester + CO2 + Acyl-carrier protein (R10119, EC 2.3.1.179, 2.3.1.41). Catalysed by 3-oxoacyl-[acyl-carrier-protein] synthase I: fabB; 3-oxoacyl-[acyl-carrier-protein] synthase II: fabF.
(7) 3-Ketopimeloyl-[acp] methyl ester => 3-Hydroxypimeloyl-[acp] methyl ester. 3-Ketopimeloyl-[acp] methyl ester + NADPH + H+ <=> 3-Hydroxypimeloyl-[acp] methyl ester + NADP+ (R10120, EC 1.1.1.100). Catalysed by 3-oxoacyl-[acyl-carrier protein] reductase: QF118_02140, fabG, QF118_14090, QF118_18990.
(8) 3-Hydroxypimeloyl-[acp] methyl ester => Enoylpimeloyl-[acp] methyl ester. 3-Hydroxypimeloyl-[acp] methyl ester <=> Enoylpimeloyl-[acp] methyl ester + H2O (R10121, EC 4.2.1.59). Catalysed by 3-hydroxyacyl-[acyl-carrier-protein] dehydratase: fabZ.
(9) Enoylpimeloyl-[acp] methyl ester => Pimeloyl-[acyl-carrier protein] methyl ester. Enoylpimeloyl-[acp] methyl ester + NADPH + H+ <=> Pimeloyl-[acyl-carrier protein] methyl ester + NADP+ (R10122, EC 1.3.1.10). Catalysed by enoyl-[acyl-carrier protein] reductase I: QF118_07965, fabI.
(10) Pimeloyl-[acyl-carrier protein] methyl ester => Pimeloyl-[acyl-carrier protein]. Reaction R09725. No gene is listed for this step.

[Further reactions]
  Biotin => Biotinyl-5'-AMP. ATP + Biotin <=> Diphosphate + Biotinyl-5'-AMP (R01074, EC 6.3.4.15). Catalysed by BirA family transcriptional regulator, biotin operon repressor / biotin---[acetyl-CoA-carboxylase] ligase: QF118_11545.
  Biotinyl-5'-AMP => Holo-[carboxylase]. Biotinyl-5'-AMP + Apo-[carboxylase] <=> AMP + Holo-[carboxylase] (R05145, EC 6.3.4.15). Catalysed by BirA family transcriptional regulator, biotin operon repressor / biotin---[acetyl-CoA-carboxylase] ligase: QF118_11545.

This pathway is Biotin metabolism - Tropicibacter oceani.
KEGG pathway try00780
Class: Metabolism > Metabolism of cofactors and vitamins
